Citric Acid Cycle in Balneola vulgaris DSM 17893
Subsystem of EMBL GEMs Balneola vulgaris DSM 17893, a genome-scale metabolic model of Balneola vulgaris DSM 17893. It holds 10 reactions and 10 genes.
The model file names no subsystems; reactions are grouped by the subsystem or pathway that their identifiers have in BiGG, VMH, KEGG or MetaCyc, so a group may be only a fragment of its pathway.

- CoA + S Succinyldihydrolipoamide => Succinyl-CoA + Dihydrolipoamide in the cytosol. Oxoglutarate dehydrogenase (dihydrolipoamide S-succinyltransferase) (EC 2.3.1.61), encoded by WP_018127431.1.
- ATP + CoA + Succinate <=> ADP + Phosphate + Succinyl-CoA in the cytosol. Succinyl-CoA synthetase (ADP-forming) (EC 6.2.1.5), encoded by WP_018126837.1 and WP_018127416.1.
- Fumarate + H2O <=> L-Malate in the cytosol. Fumarase (EC 4.2.1.2), encoded by WP_018126936.1.
- L-Malate + NAD+ <=> H+ + NADH + Oxaloacetate in the cytosol. Malate dehydrogenase (EC 1.1.1.37), encoded by WP_018128306.1.
- Acetyl-CoA + H2O + Oxaloacetate => Citrate + CoA + H+ in the cytosol. Citrate synthase (EC 2.3.3.3), encoded by WP_018126785.1.
- Citrate <=> Isocitrate in the cytosol. Aconitase (EC 4.2.1.3), encoded by WP_018128548.1.
- Cis-Aconitate + H2O <=> Isocitrate in the cytosol. Aconitase (half-reaction B, Isocitrate hydro-lyase) (EC 4.2.1.3), encoded by WP_018128548.1.
- Isocitrate + NADP+ <=> 2-Oxoglutarate + CO2 + NADPH in the cytosol. Isocitrate dehydrogenase (NADP) (EC 1.1.1.42), encoded by WP_018126523.1.
- 2-Oxoglutarate + H+ => CO2 + Succinic semialdehyde in the cytosol. 2 oxoglutarate decarboxylase (EC 4.1.1.71), encoded by WP_018126828.1 or WP_018127711.1.
- Citrate <=> Cis-Aconitate + H2O in the cytosol. Aconitase (half-reaction A, Citrate hydro-lyase) (EC 4.2.1.3), encoded by WP_018128548.1.